Organism: Stenotrophomonas panacihumi. Proteins placed by automatic annotation (unreviewed entries).

Sub-pathway: (S)-dihydroorotate from bicarbonate
Step 1 of 3: carbamoyl-phosphate synthase (glutamine-hydrolyzing) (EC 6.3.5.5); glutaminase (EC 3.5.1.2). Genes: carA (ARC20_12635, A0A0R0AF55)
  hydrogencarbonate + L-glutamine + 2 ATP + H2O = carbamoyl phosphate + L-glutamate + 2 ADP + phosphate + 2 H(+) [RHEA:18633]
  L-glutamine + H2O = L-glutamate + NH4(+) [RHEA:15889]
Step 1 of 3: carbamoyl-phosphate synthase (glutamine-hydrolyzing) (EC 6.3.5.5); carbamoyl-phosphate synthase (ammonia) (EC 6.3.4.16). Genes: carB (ARC20_12630, A0A0R0A7V0)
  hydrogencarbonate + L-glutamine + 2 ATP + H2O = carbamoyl phosphate + L-glutamate + 2 ADP + phosphate + 2 H(+) [RHEA:18633]
  hydrogencarbonate + NH4(+) + 2 ATP = carbamoyl phosphate + 2 ADP + phosphate + 2 H(+) [RHEA:18029]
Step 2 of 3: aspartate carbamoyltransferase (EC 2.1.3.2). Genes: pyrB (ARC20_00420, A0A0R0AZC7)
  carbamoyl phosphate + L-aspartate = N-carbamoyl-L-aspartate + phosphate + H(+) [RHEA:20013]

Sub-pathway: orotate from (S)-dihydroorotate (quinone route)
Step 1 of 1: dihydroorotate dehydrogenase (quinone) (EC 1.3.5.2). Genes: pyrD (ARC20_12940, A0A0R0A6H5)
  (S)-dihydroorotate + a quinone = orotate + a quinol [RHEA:30187]

Sub-pathway: UMP from orotate
Step 1 of 2: orotate phosphoribosyltransferase (EC 2.4.2.10). Genes: pyrE (ARC20_15200, A0A0Q9ZZ21)
  orotidine 5'-phosphate + diphosphate = orotate + 5-phospho-alpha-D-ribose 1-diphosphate [RHEA:10380]
Step 2 of 2: orotidine-5'-phosphate decarboxylase (EC 4.1.1.23). Genes: pyrF (ARC20_06795, A0A0R0AXY1)
  orotidine 5'-phosphate + H(+) = UMP + CO2 [RHEA:11596]

Pathway: UMP biosynthesis via de novo pathway (pyrimidine metabolism) in Stenotrophomonas panacihumi.
